7-cyano-7-deazaguanine biosynthesis in Streptomyces phaeolivaceus

Class: Purine metabolism. Proteins placed by automatic annotation (unreviewed entries).

Member: 6-carboxytetrahydropterin synthase (EC 4.1.2.50). Genes: F9278_40050 (A0A5P8KEZ8)
  7,8-dihydroneopterin 3'-triphosphate + H2O = 6-carboxy-5,6,7,8-tetrahydropterin + triphosphate + acetaldehyde + 2 H(+) [RHEA:27966]
